NAD(+) biosynthesis in Inquilinus limosus

Class: Cofactor biosynthesis. Proteins placed by automatic annotation (unreviewed entries).

Sub-pathway: iminoaspartate from L-aspartate (oxidase route)
Step 1 of 1: L-aspartate oxidase (EC 1.4.3.16). Genes: BWR60_19840 (A0A211ZJF2)
  L-aspartate + O2 = iminosuccinate + H2O2 [RHEA:25876]

Sub-pathway: quinolinate from L-kynurenine
Step 2 of 3: kynureninase (EC 3.7.1.3). Genes: kynU (BWR60_14385, A0A211ZMN1)
  3-hydroxy-L-kynurenine + H2O = 3-hydroxyanthranilate + L-alanine + H(+) [RHEA:25143]
  L-kynurenine + H2O = anthranilate + L-alanine + H(+) [RHEA:16813]

Sub-pathway: quinolinate from iminoaspartate
Step 1 of 1: quinolinate synthase (EC 2.5.1.72). Genes: nadA (BWR60_19835, A0A211ZJM2)
  iminosuccinate + dihydroxyacetone phosphate = quinolinate + phosphate + 2 H2O + H(+) [RHEA:25888]

Sub-pathway: nicotinate D-ribonucleotide from quinolinate
Step 1 of 1: nicotinate-nucleotide diphosphorylase (carboxylating) (EC 2.4.2.19). Genes: BWR60_19850 (A0A211ZJL7)
  nicotinate beta-D-ribonucleotide + CO2 + diphosphate = quinolinate + 5-phospho-alpha-D-ribose 1-diphosphate + 2 H(+) [RHEA:12733]

Sub-pathway: deamido-NAD(+) from nicotinate D-ribonucleotide
Step 1 of 1: nicotinate-nucleotide adenylyltransferase (EC 2.7.7.18). Genes: nadD (BWR60_17755, A0A211ZKN0)
  nicotinate beta-D-ribonucleotide + ATP + H(+) = deamido-NAD(+) + diphosphate [RHEA:22860]

Sub-pathway: NAD(+) from deamido-NAD(+) (L-Gln route)
Step 1 of 1: NAD(+) synthase (glutamine-hydrolyzing) (EC 6.3.5.1). Genes: nadE (BWR60_35300, A0A211YSX0)
  deamido-NAD(+) + L-glutamine + ATP + H2O = L-glutamate + AMP + diphosphate + NAD(+) + H(+) [RHEA:24384]
